A KEGG organism pathway
Organism: Saprolegnia parasitica (Eukaryotes > Protists > Stramenopiles > Oomycetes)
Projected from a reference pathway through KEGG orthologs, so not all of it need apply to this organism.

## Reactions
  1-Methylxanthine => 1-Methyluric acid. 1-Methylxanthine + H2O + Oxygen <=> 1-Methyluric acid + Hydrogen peroxide (R07942, EC 1.17.3.2). Catalysed by xanthine dehydrogenase/oxidase: SPRG_01095, SPRG_14003.
  1,3,7-Trimethyluric acid => 3,6,8-Trimethylallantoin. 1,3,7-Trimethyluric acid + Oxygen + 2 H2O <=> 3,6,8-Trimethylallantoin + CO2 + Hydrogen peroxide (R07981, EC 1.7.3.3). Catalysed by urate oxidase: SPRG_09685.
  1,7-Dimethylxanthine => 1,7-Dimethyluric acid. 1,7-Dimethylxanthine + Oxygen + H2O <=> 1,7-Dimethyluric acid + Hydrogen peroxide (R07977, EC 1.17.3.2). Catalysed by xanthine dehydrogenase/oxidase: SPRG_01095, SPRG_14003.
  Theobromine => 3,7-Dimethyluric acid. Theobromine + H2O + Oxygen <=> 3,7-Dimethyluric acid + Hydrogen peroxide (R07978, EC 1.17.3.2). Catalysed by xanthine dehydrogenase/oxidase: SPRG_01095, SPRG_14003.
  7-Methylxanthine => 7-Methyluric acid. 7-Methylxanthine + Oxygen + H2O <=> 7-Methyluric acid + Hydrogen peroxide (R07979, EC 1.17.3.2). Catalysed by xanthine dehydrogenase/oxidase: SPRG_01095, SPRG_14003.

Name of this pathway: Caffeine metabolism - Saprolegnia parasitica
KEGG pathway spar00232
Class: Metabolism > Biosynthesis of other secondary metabolites
